Pathway: Cationic antimicrobial peptide (CAMP) resistance - Xanthomonas sontii
KEGG pathway xso01503
Organism: Xanthomonas sontii (Prokaryotes > Bacteria > other Gammaproteobacteria > Xanthomonas)
Derived from the reference map by orthology, which does not show that the pathway is active here.
Only part of this genome's gene assignments is listed here.
Class: Human Diseases > Drug resistance: antimicrobial

[Interactions and regulation (reference wiring, genes placed by orthology)]
* C18G peptide activates RAB70_02035 [phoQ].
* lpxA activates KDO2-lipid A.

[Genes]
* lpxA (RAB70_10635): UDP-N-acetylglucosamine acyltransferase [K00677; EC 2.3.1.129]
* RAB70_08655: efflux RND transporter periplasmic adaptor subunit [K03585]
* RAB70_11890: efflux RND transporter periplasmic adaptor subunit [K03585]
* RAB70_12965: efflux RND transporter periplasmic adaptor subunit [K03585]
* RAB70_02035: sensor histidine kinase [K07637; EC 2.7.13.3]
* mprF (RAB70_18105): phosphatidylglycerol lysyltransferase [K14205; EC 2.3.2.3]
